Protein biosynthesis > organelle machinery
Chara braunii, MapMan bin assignment (PLAZA 5.0)

Identifier: 17.7
Parent bin: Protein biosynthesis
Child terms with annotated genes: Protein biosynthesis > organelle machinery > mitochondrial ribosome (28); Protein biosynthesis > organelle machinery > plastidial ribosome (34); Protein biosynthesis > organelle machinery > translation initiation (4); Protein biosynthesis > organelle machinery > translation elongation (6); Protein biosynthesis > organelle machinery > translation termination (5); Protein biosynthesis > organelle machinery > peptide deformylation (3)

Protein biosynthesis > organelle machinery > mitochondrial ribosome (28):
CBR_g18728, CBR_g19308, CBR_g21848, CBR_g23715, CBR_g27892, CBR_g2823, CBR_g2871, CBR_g2974, CBR_g30055, CBR_g30099, CBR_g31492, CBR_g32465, CBR_g34615, CBR_g36656, CBR_g37184, CBR_g37836, CBR_g38487, CBR_g40797, CBR_g41367, CBR_g41534, CBR_g44936, CBR_g49054, CBR_g50476, CBR_g54238, CBR_g58805,
CBR_g74659, CBR_g8145, CBR_g8368

Protein biosynthesis > organelle machinery > plastidial ribosome (34):
CBR_g28520 CBR_g29683 CBR_g44535 CBR_g50385 CBR_g30802 CBR_g34276 CBR_g48804 CBR_g31492 CBR_g88534 CBR_g52135 CBR_g23337 CBR_g38914 CBR_g6324 CBR_g8903 CBR_g41806 CBR_g41288 CBR_g46223 CBR_g17149 CBR_g19640 CBR_g8034 CBR_g48702 CBR_g40529 CBR_g45689 CBR_g23072 CBR_g23747
CBR_g36656 CBR_g8368 CBR_g59428 CBR_g48216 CBR_g49528 CBR_g32465 CBR_g39307 CBR_g33913 CBR_g19021

Protein biosynthesis > organelle machinery > translation initiation (4):
CBR_g12031, CBR_g29438, CBR_g48389, CBR_g7972

Protein biosynthesis > organelle machinery > translation elongation (6):
CBR_g17093 CBR_g23086 CBR_g28818 CBR_g40470 CBR_g46434 EFTS

Protein biosynthesis > organelle machinery > translation termination (5):
CBR_g23775, CBR_g26330, CBR_g50834, CBR_g54104, CBR_g6325

Protein biosynthesis > organelle machinery > peptide deformylation (3):
CBR_g10865, CBR_g11073, CBR_g8594
